One subsystem of AGORA2 Pseudomonas otitidis LNU E 001, a genome-scale metabolic model of Pseudomonas otitidis LNU E 001, version 2.01: 11 reactions and 11 genes.
Reactions are grouped by the subsystem they have in other AGORA2 strains.

- D-ribulose 5-phosphate(2-) → 3,4-dihydroxy-2-butanone 4-phosphate + Formate + H+ in the cytoplasm. 3,4-Dihydroxy-2-butanone-4-phosphate synthase (EC 4.1.99.12), encoded by CR65_RS0126790 and (CR65_RS0126790 or CR65_RS0126755).
- 4-(1-D-Ribitylamino)-5-aminouracil + 3,4-dihydroxy-2-butanone 4-phosphate → 6,7-Dimethyl-8-(1-D-ribityl)lumazine + 2 H2O + phosphate in the cytoplasm. riboflavin synthase (EC 2.5.1.9), encoded by CR65_RS0126785.
- 2 6,7-Dimethyl-8-(1-D-ribityl)lumazine → 4-(1-D-Ribitylamino)-5-aminouracil + Riboflavin in the cytoplasm. riboflavin synthase (EC 2.5.1.9), encoded by CR65_RS0126795.
- ATP + Riboflavin → ADP + FMN + H+ in the cytoplasm. Riboflavin Kinase (EC 2.7.1.26), encoded by CR65_RS0117770 and CR65_RS0117770.
- ATP + FMN + H+ → FAD + Diphosphate in the cytoplasm. FMN Adenylyltransferase (EC 2.7.7.2), encoded by CR65_RS0117770 and CR65_RS0117770.
- FMN + H+ + NADH → Reduced FMN + NAD+ in the cytoplasm. FMN reductase (EC 1.5.1.29), encoded by CR65_RS0109650 or CR65_RS0105440.
- 4 Fe2+ + 4 H+ + O2 → 4 Fe3+ + 2 H2O in the cytoplasm. Ferroxidase (EC 1.16.3.1), encoded by CR65_RS0111840.
- GTP + 3 H2O → 2,5-Diamino-6-hydroxy-4-(5-phosphoribosylamino)-pyrimidine + Formate + 2 H+ + Diphosphate in the cytoplasm. GTP cyclohydrolase II (EC 3.5.4.25), encoded by CR65_RS0126790 or CR65_RS0126755.
- 2,5-Diamino-6-hydroxy-4-(5-phosphoribosylamino)-pyrimidine + H2O + H+ → 5-Amino-6-(5-phosphoribosylamino)uracil + Ammonium in the cytoplasm. diaminohydroxyphosphoribosylaminopyrimidine deaminase (EC 3.5.4.26), encoded by CR65_RS0126800 and CR65_RS0126800.
- 5-Amino-6-(5-phosphoribosylamino)uracil + H+ + NADPH → 5-Amino-6-(5-phosphoribitylamino)uracil + NADP+ in the cytoplasm. 5-amino-6-(5-phosphoribosylamino)uracil reductase (EC 1.1.1.193), encoded by CR65_RS0126800.
- ATP + GTP → AMP + Guanosine 3-diphosphate 5-triphosphate + H+ in the cytoplasm. GTP diphosphokinase (EC 2.7.6.5), encoded by CR65_RS0111990 or CR65_RS0126450.

Genes: CR65_RS0126800, CR65_RS0126790, CR65_RS0126755, CR65_RS0111840, CR65_RS0117770, CR65_RS0109650, CR65_RS0105440, CR65_RS0111990, CR65_RS0126450, CR65_RS0126785, CR65_RS0126795

Subsystem: Vitamin B2 metabolism